D-alanine biosynthesis in Litoreibacter ponti

Class: Amino-acid biosynthesis. Proteins placed by automatic annotation (unreviewed entries).

Sub-pathway: D-alanine from L-alanine
Step 1 of 1: alanine racemase (EC 5.1.1.1). Genes: C8N43_0263 (A0A2T6BHU1)
  L-alanine = D-alanine [RHEA:20249]
